Arachidonic acid metabolism - Callithrix jacchus (white-tufted-ear marmoset)
KEGG pathway cjc00590
Organism: Callithrix jacchus (white-tufted-ear marmoset) (Eukaryotes > Animals > Mammals > Primates)
The steps and any description are KEGG's general ones. This genome's genes are matched to them by orthology.
Class: Metabolism > Lipid metabolism

## Reactions
* Phosphatidylcholine <=> Arachidonate. Phosphatidylcholine + H2O <=> 1-Acyl-sn-glycero-3-phosphocholine + Arachidonate (R01317, EC 3.1.1.4). Catalysed by secretory phospholipase A2: PLA2G12B (100394893), PLA2G2E (100395483), PLA2G2A (100395844), PLA2G3 (100396610), PLA2G10 (100397680), PLA2G5 (100410471), PLA2G2D (100410833), PLA2G2F (100411195), PLA2G1B (100411811); phospholipase B1, membrane-associated: PLB1 (100400336); cytosolic phospholipase A2: PLA2G4F (100391709), PLA2G4D (100400789), PLA2G4E (100401154), PLA2G4A (100402439), PLA2G4B (118142760); calcium-independent phospholipase A2: PLA2G6 (100415535); HRAS-like suppressor 3: PLAAT3 (103787289).
* Arachidonate => Prostaglandin G2. Arachidonate + 2 Oxygen <=> Prostaglandin G2 (R01590, EC 1.14.99.1). Catalysed by prostaglandin-endoperoxide synthase 1: PTGS1 (100393715); prostaglandin-endoperoxide synthase 2: PTGS2 (100407639).
* Prostaglandin G2 => Prostaglandin H2. Prostaglandin H2 + Acceptor + H2O <=> Prostaglandin G2 + Reduced acceptor (R00073, EC 1.14.99.1). Catalysed by prostaglandin-endoperoxide synthase 1: PTGS1; prostaglandin-endoperoxide synthase 2: PTGS2.
* Prostaglandin F2alpha => 15-Keto-prostaglandin F2alpha. Prostaglandin F2alpha + NAD+ <=> 15-Keto-prostaglandin F2alpha + NADH + H+ (R02683, EC 1.1.1.141). Catalysed by 15-hydroxyprostaglandin dehydrogenase (NAD): HPGD (100398196).
* Prostaglandin H2 <=> Prostaglandin E2 (R02265, EC 5.3.99.3). Catalysed by microsomal prostaglandin-E synthase 2: PTGES2 (100403135); microsomal prostaglandin-E synthase 1: PTGES (100384917); cytosolic prostaglandin-E synthase: PTGES3 (100386433).
* Prostaglandin E2 => (5Z,13E)-11alpha-Hydroxy-9,15-dioxoprost-5,13-dienoate. Prostaglandin E2 + NAD+ <=> (5Z,13E)-11alpha-Hydroxy-9,15-dioxoprost-5,13-dienoate + NADH + H+ (R02580, EC 1.1.1.141). Catalysed by 15-hydroxyprostaglandin dehydrogenase (NAD): HPGD.
* (5Z,13E)-11alpha-Hydroxy-9,15-dioxoprost-5,13-dienoate => (5Z)-11alpha-Hydroxy-9,15-dioxoprostanoate. (5Z)-11alpha-Hydroxy-9,15-dioxoprostanoate + NAD+ <=> (5Z,13E)-11alpha-Hydroxy-9,15-dioxoprost-5,13-dienoate + NADH + H+ (R04556, EC 1.3.1.48). Catalysed by prostaglandin reductase 3: PTGR3 (100395980); prostaglandin reductase 1: PTGR1 (100415416); prostaglandin reductase 2: PTGR2 (100408193).
* (5Z,13E)-11alpha-Hydroxy-9,15-dioxoprost-5,13-dienoate => (5Z)-11alpha-Hydroxy-9,15-dioxoprostanoate. (5Z)-11alpha-Hydroxy-9,15-dioxoprostanoate + NADP+ <=> (5Z,13E)-11alpha-Hydroxy-9,15-dioxoprost-5,13-dienoate + NADPH + H+ (R04557, EC 1.3.1.48). Catalysed by prostaglandin reductase 3: PTGR3; prostaglandin reductase 1: PTGR1; prostaglandin reductase 2: PTGR2.
* Prostaglandin E2 => Prostaglandin F2alpha. Prostaglandin F2alpha + NADP+ <=> Prostaglandin E2 + NADPH + H+ (R02581, EC 1.1.1.184, 1.1.1.189). Catalysed by carbonyl reductase 1: CBR1 (100385429); carbonyl reductase 3: CBR3 (100386510).
* Prostaglandin H2 <=> Prostaglandin D2 (R02266, EC 5.3.99.2). Catalysed by prostaglandin-H2 D-isomerase: PTGDS (100394436); prostaglandin-H2 D-isomerase / glutathione transferase: HPGDS (100399167).
* Prostaglandin D2 => 11-epi-Prostaglandin F2alpha. 11-epi-Prostaglandin F2alpha + NADP+ <=> Prostaglandin D2 + H+ + NADPH (R02799, EC 1.1.1.188). Catalysed by aldo-keto reductase family 1 member C3: 100406962, 100409025, 100409384.
* Prostaglandin H2 <=> Prostaglandin I2 (R02267, EC 5.3.99.4). Catalysed by prostacyclin synthase: PTGIS (100403062).
* Prostaglandin H2 <=> Thromboxane A2 (R02268, EC 5.3.99.5). Catalysed by thromboxane-A synthase: TBXAS1 (100405880).
* Prostaglandin H2 => Prostaglandin F2alpha. Thioredoxin + Prostaglandin H2 <=> Thioredoxin disulfide + Prostaglandin F2alpha (R09506, EC 1.11.1.20). Catalysed by prostamide/prostaglandin F2alpha synthase: PRXL2B (100403434).
* Arachidonate => 15(S)-HPETE. Arachidonate + Oxygen <=> 15(S)-HPETE (R01593, EC 1.13.11.33). Catalysed by arachidonate 15-lipoxygenase: ALOX15 (100388086); arachidonate 15-lipoxygenase (second type) / 8-lipoxygenase (S-type): ALOX15B (100411880).
* 15(S)-HPETE => (15S)-15-Hydroxy-5,8,11-cis-13-trans-eicosatetraenoate. 2 Glutathione + 15(S)-HPETE <=> Glutathione disulfide + (15S)-15-Hydroxy-5,8,11-cis-13-trans-eicosatetraenoate + H2O (R07035, EC 1.11.1.12). Catalysed by phospholipid-hydroperoxide glutathione peroxidase: GPX4 (100391793), 103791227.
* 15(S)-HPETE <=> 15H-11,12-EETA (R07042, EC 1.14.14.1). Catalysed by cytochrome P450 family 2 subfamily C: 100391987; cytochrome P450 family 2 subfamily J: CYP2J2 (100397287); cytochrome P450 family 2 subfamily C8: CYP2C8 (100390915), 100402764.
* 15H-11,12-EETA => 11,12,15-THETA. 15H-11,12-EETA + H2O <=> 11,12,15-THETA (R07044, EC 1.14.14.1). Catalysed by cytochrome P450 family 2 subfamily J: CYP2J2.
* 15(S)-HPETE <=> 11H-14,15-EETA (R07043, EC 1.14.14.1). Catalysed by cytochrome P450 family 2 subfamily C: 100391987; cytochrome P450 family 2 subfamily J: CYP2J2; cytochrome P450 family 2 subfamily C8: CYP2C8, 100402764.
* 11H-14,15-EETA => 11,14,15-THETA. 11H-14,15-EETA + H2O <=> 11,14,15-THETA (R07045, EC 1.14.14.1). Catalysed by cytochrome P450 family 2 subfamily J: CYP2J2.
* Arachidonate => 5(S)-HPETE. Arachidonate + Oxygen <=> 5(S)-HPETE (R01595, EC 1.13.11.34). Catalysed by arachidonate 5-lipoxygenase: ALOX5 (100386217).
* 5(S)-HPETE => Leukotriene A4. 5(S)-HPETE <=> Leukotriene A4 + H2O (R03058, EC 1.13.11.34). Catalysed by arachidonate 5-lipoxygenase: ALOX5.
* Leukotriene A4 => Leukotriene B4. Leukotriene A4 + H2O <=> Leukotriene B4 (R03057, EC 3.3.2.6). Catalysed by leukotriene-A4 hydrolase: LTA4H (100413464).
* Leukotriene B4 => 12-Keto-leukotriene B4. Leukotriene B4 + NAD+ <=> 12-Keto-leukotriene B4 + H+ + NADH (R03863, EC 1.3.1.48). Catalysed by prostaglandin reductase 3: PTGR3; prostaglandin reductase 1: PTGR1; prostaglandin reductase 2: PTGR2.
* Leukotriene B4 => 12-Keto-leukotriene B4. Leukotriene B4 + NADP+ <=> 12-Keto-leukotriene B4 + H+ + NADPH (R03864, EC 1.3.1.48). Catalysed by prostaglandin reductase 3: PTGR3; prostaglandin reductase 1: PTGR1; prostaglandin reductase 2: PTGR2.
* Leukotriene B4 => 20-OH-Leukotriene B4. Leukotriene B4 + [Reduced NADPH---hemoprotein reductase] + Oxygen <=> 20-OH-Leukotriene B4 + [Oxidized NADPH---hemoprotein reductase] + H2O (R03866, EC 1.14.14.94). Catalysed by phylloquinone omega-hydroxylase / docosahexaenoic acid omega-hydroxylase / leukotriene-B4 20-monooxygenase: 100411160, CYP4F2 (100412575).
* Leukotriene A4 => Leukotriene C4. Leukotriene A4 + Glutathione <=> Leukotriene C4 (R03059, EC 4.4.1.20). Catalysed by leukotriene-C4 synthase: LTC4S (100385291).
* Leukotriene C4 => Leukotriene D4. Leukotriene C4 + H2O <=> Leukotriene D4 + L-Glutamate (R09875, EC 3.4.19.14). Catalysed by gamma-glutamyltranspeptidase / glutathione hydrolase / leukotriene-C4 hydrolase: GGT1 (100386116), GGT5 (100386469).
* 5(S)-HPETE => 5(S)-HETE. 2 Glutathione + 5(S)-HPETE <=> Glutathione disulfide + 5(S)-HETE + H2O (R07034, EC 1.11.1.12). Catalysed by phospholipid-hydroperoxide glutathione peroxidase: GPX4, 103791227.
* Arachidonate => 12(S)-HPETE. Arachidonate + Oxygen <=> 12(S)-HPETE (R01596, EC 1.13.11.31). Catalysed by arachidonate 12-lipoxygenase: ALOX12 (100400641).
* 12(S)-HPETE <=> Hepoxilin A3 (R07039, EC 5.4.4.7). Catalysed by hydroperoxy icosatetraenoate dehydratase/isomerase: ALOXE3 (100410917).
* 12(S)-HPETE <=> Hepoxilin B3 (R07040, EC 5.4.4.7). Catalysed by hydroperoxy icosatetraenoate dehydratase/isomerase: ALOXE3.
* 12(S)-HPETE => 12(S)-HETE. 2 Glutathione + 12(S)-HPETE <=> Glutathione disulfide + 12(S)-HETE + H2O (R13043, EC 1.11.1.12). Catalysed by phospholipid-hydroperoxide glutathione peroxidase: GPX4, 103791227.
* 12(S)-HPETE => 12-OxoETE. 12(S)-HPETE <=> 12-OxoETE + H2O (R13045, EC 4.2.1.152). Catalysed by hydroperoxy icosatetraenoate dehydratase/isomerase: ALOXE3.
* Arachidonate => 12(R)-HPETE. Arachidonate + Oxygen <=> 12(R)-HPETE (R07038, EC 1.13.11.-). Catalysed by arachidonate 12-lipoxygenase (R-type): ALOX12B (100390364).
* 12(R)-HPETE => 12-OxoETE. 12(R)-HPETE <=> 12-OxoETE + H2O (R13044, EC 4.2.1.152). Catalysed by hydroperoxy icosatetraenoate dehydratase/isomerase: ALOXE3.
* Arachidonate => 20-HETE. Arachidonate + [Reduced NADPH---hemoprotein reductase] + Oxygen <=> 20-HETE + [Oxidized NADPH---hemoprotein reductase] + H2O (R07041, EC 1.14.14.80). Catalysed by long-chain fatty acid omega-monooxygenase: CYP2U1 (100385449); long-chain fatty acid omega-monooxygenase: CYP4A11 (100409032); phylloquinone omega-hydroxylase / docosahexaenoic acid omega-hydroxylase / leukotriene-B4 20-monooxygenase: 100411160, CYP4F2.
* Arachidonate => 19(S)-HETE. Arachidonate + [Reduced NADPH---hemoprotein reductase] + Oxygen <=> 19(S)-HETE + [Oxidized NADPH---hemoprotein reductase] + H2O (R07046, EC 1.14.14.1, 1.14.14.80, 1.14.14.-). Catalysed by cytochrome P450 family 2 subfamily E1: CYP2E1 (100397922); cytochrome P450 family 2 subfamily J: CYP2J2; long-chain fatty acid omega-monooxygenase: CYP2U1; long-chain fatty acid omega-monooxygenase: CYP4A11; cytochrome P450 family 2 subfamily C19: CYP2C19 (100389947).
* Arachidonate => 14,15-EET. Arachidonate + Oxygen + NADPH + H+ <=> 14,15-EET + NADP+ + H2O (R07048, EC 1.14.14.1, 1.14.14.-). Catalysed by cytochrome P450 family 2 subfamily C: 100391987; cytochrome P450 family 2 subfamily J: CYP2J2; cytochrome P450 family 2 subfamily B6: 100405958; cytochrome P450 family 2 subfamily C8: CYP2C8, 100402764.
* 14,15-EET => 14,15-DHET. 14,15-EET + H2O <=> 14,15-DHET (R07108, EC 3.3.2.10). Catalysed by soluble epoxide hydrolase / lipid-phosphate phosphatase: EPHX2 (100402999).
* Arachidonate => 11,12-EET. Arachidonate + Oxygen + NADPH + H+ <=> 11,12-EET + NADP+ + H2O (R07050, EC 1.14.14.1, 1.14.14.-). Catalysed by cytochrome P450 family 2 subfamily C: 100391987; cytochrome P450 family 2 subfamily J: CYP2J2; long-chain fatty acid omega-monooxygenase: CYP4A11; cytochrome P450 family 2 subfamily B6: 100405958; cytochrome P450 family 2 subfamily C8: CYP2C8, 100402764.
* 11,12-EET => 11,12-DHET. 11,12-EET + H2O <=> 11,12-DHET (R07109, EC 3.3.2.10). Catalysed by soluble epoxide hydrolase / lipid-phosphate phosphatase: EPHX2.
* Arachidonate => 8,9-EET. Arachidonate + Oxygen + NADPH + H+ <=> 8,9-EET + NADP+ + H2O (R07051, EC 1.14.14.1, 1.14.14.-). Catalysed by cytochrome P450 family 2 subfamily C: 100391987; cytochrome P450 family 2 subfamily J: CYP2J2; cytochrome P450 family 2 subfamily B6: 100405958.
* 8,9-EET => 8,9-DHET. 8,9-EET + H2O <=> 8,9-DHET (R07110, EC 3.3.2.10). Catalysed by soluble epoxide hydrolase / lipid-phosphate phosphatase: EPHX2.
* Arachidonate => 5,6-EET. Arachidonate + Oxygen + NADPH + H+ <=> 5,6-EET + NADP+ + H2O (R07052, EC 1.14.14.1, 1.14.14.-). Catalysed by cytochrome P450 family 2 subfamily C: 100391987; cytochrome P450 family 2 subfamily J: CYP2J2; cytochrome P450 family 2 subfamily B6: 100405958.
* 5,6-EET => 5,6-DHET. 5,6-EET + H2O <=> 5,6-DHET (R07111, EC 3.3.2.10). Catalysed by soluble epoxide hydrolase / lipid-phosphate phosphatase: EPHX2.
* Arachidonate => 8(S)-HPETE. Arachidonate + Oxygen <=> 8(S)-HPETE (R07053, EC 1.13.11.-). Catalysed by arachidonate 15-lipoxygenase (second type) / 8-lipoxygenase (S-type): ALOX15B.
* Arachidonate => 16(R)-HETE. Arachidonate + Oxygen + NADPH + H+ <=> 16(R)-HETE + NADP+ + H2O (R07054, EC 1.14.14.1). Catalysed by cytochrome P450 family 2 subfamily C: 100391987.

## Compounds on the reference map, across all species
Phosphatidylcholine; Arachidonate; Prostaglandin H2; Prostaglandin E2; Prostaglandin F2alpha; Prostaglandin D2; Leukotriene A4; Prostaglandin I2; Leukotriene B4; Leukotriene C4; Thromboxane A2; 20-Hydroxyleukotriene E4; 15-OxoETE; (5Z)-11alpha-Hydroxy-9,15-dioxoprostanoate; (5Z,13E)-11alpha-Hydroxy-9,15-dioxoprost-5,13-dienoate; (15S)-15-Hydroxy-5,8,11-cis-13-trans-eicosatetraenoate; (5Z,13E)-9alpha-Hydroxy-11,15-dioxoprosta-5,13-dienoate; 5(S)-HETE; 8(R)-HPETE; (5Z,13E)-6,9alpha-Epoxy-11alpha-hydroxy-15-oxoprosta-5,13-dienoate; 20-OH-Leukotriene B4; 5(S)-HPETE; 12-Keto-leukotriene B4; 20-COOH-Leukotriene B4; Leukotriene D4; Leukotriene E4; Prostaglandin A2; Prostaglandin B2; Prostaglandin C2; Prostaglandin G2; Prostaglandin J2; Delta-12-Prostaglandin J2; 11-epi-Prostaglandin F2alpha; 15-Keto-prostaglandin F2alpha; 6-Keto-prostaglandin F1alpha; 6-Keto-prostaglandin E1; Thromboxane B2; 11-Dehydro-thromboxane B2; 12(S)-HPETE; 15(S)-HPETE; Lipoxin A4; Lipoxin B4; Leukotriene F4; 9,11,15-Trihydroxy-prosta-5,13-dien-1-oic acid; 15-Deoxy-Delta12,14-PGJ2; 5-OxoETE; 20-HETE; 19(S)-HETE; 5,6-EET; 8,9-EET; 11,12-EET; 14,15-EET; 5,6-DHET; 8,9-DHET; 11,12-DHET; 14,15-DHET; 8(S)-HETE; 12(S)-HETE; 16(R)-HETE; 9(S)-HETE; 11(R)-HETE; 15H-11,12-EETA; 11,12,15-THETA; 2,3-Dinor-8-iso prostaglandin F2alpha; 2,3-Dinor-8-iso prostaglandin F1alpha; 12-OxoETE; Hepoxilin A3; Trioxilin A3; Hepoxilin B3; Trioxilin B3; 12(R)-HPETE; 11H-14,15-EETA; 11,14,15-THETA; 5,6-Epoxytetraene; 11(R)-HPETE; 9(S)-HPETE; 12(R)-HETE; 8(S)-HPETE; 8(R)-HETE

## Related pathways
* Linoleic acid metabolism
